MapMan bin: Carbohydrate metabolism > oxidative pentose phosphate pathway > non-oxidative phase
Species: Cenchrus purpureus
Database: MapMan bin assignment (PLAZA 5.0)
Identifier: 3.9.2
Parent bin: Carbohydrate metabolism > oxidative pentose phosphate pathway
Child terms with annotated genes: Carbohydrate metabolism > oxidative pentose phosphate pathway > non-oxidative phase > ribose 5-phosphate isomerase (5); Carbohydrate metabolism > oxidative pentose phosphate pathway > non-oxidative phase > ribulose-phosphate 3-epimerase (3); Carbohydrate metabolism > oxidative pentose phosphate pathway > non-oxidative phase > transketolase (6); Carbohydrate metabolism > oxidative pentose phosphate pathway > non-oxidative phase > transaldolase (2)

Carbohydrate metabolism > oxidative pentose phosphate pathway > non-oxidative phase > ribose 5-phosphate isomerase (5):
- GWHGAORA003199
- GWHGAORA010032
- GWHGAORA010224
- GWHGAORA023506
- GWHGAORA046831

Carbohydrate metabolism > oxidative pentose phosphate pathway > non-oxidative phase > ribulose-phosphate 3-epimerase (3):
GWHGAORA007523, GWHGAORA007639, GWHGAORA048190

Carbohydrate metabolism > oxidative pentose phosphate pathway > non-oxidative phase > transketolase (6):
GWHGAORA017489, GWHGAORA017502, GWHGAORA030928, GWHGAORA030958, GWHGAORA045448, GWHGAORA053782

Carbohydrate metabolism > oxidative pentose phosphate pathway > non-oxidative phase > transaldolase (2):
- GWHGAORA030355
- GWHGAORA046047
